LOC104798332 targets
Tarenaya hassleriana, PlantRegMap

Product: transcription factor MYB39
Method: promoter motif matches that lie in conserved elements or pass the FunTFBS conservation filter

Targets with a functional binding site (FunTFBS) (18):
LOC104799173, LOC104799348, LOC104802419, LOC104803258, LOC104803476, LOC104804378, LOC104804695, LOC104814865, LOC104817242, LOC104817782, LOC104819103, LOC104819724, LOC104820433, LOC104822934, LOC104824041, LOC104824410, LOC104826131, LOC104827296

Targets with a motif in a conserved element (67):
LOC104798381, LOC104798436, LOC104801342, LOC104802895, LOC104803281, LOC104803523, LOC104803591, LOC104803880, LOC104803933, LOC104804367, LOC104804442, LOC104805216, LOC104805300, LOC104805752, LOC104806008, LOC104806519, LOC104806599, LOC104806926, LOC104807590, LOC104807591, LOC104808863, LOC104808916, LOC104808918, LOC104809074, LOC104809583,
LOC104809998, LOC104811637, LOC104811645, LOC104813245, LOC104813624, LOC104814236, LOC104814581, LOC104815126, LOC104815400, LOC104815701, LOC104815732, LOC104816339, LOC104816513, LOC104816880, LOC104817240, LOC104817520, LOC104817838, LOC104817856, LOC104818658, LOC104818839, LOC104819302, LOC104819347, LOC104820110, LOC104821177, LOC104821339,
LOC104821776, LOC104822395, LOC104822417, LOC104822549, LOC104822677, LOC104822738, LOC104823369, LOC104824175, LOC104824592, LOC104824840, LOC104824869, LOC104825230, LOC104826049, LOC104826239, LOC104826242, TRNAL-AAG, TRNAV-AAC
